Organism: Capsicum annuum
Source: MapMan bin assignment (PLAZA 5.0)

Genes assigned to this bin (1):
- CAN.G993.31

MapMan bin: RNA processing > RNA 3'-end processing > snRNA maturation > DSP snRNA processing complex > component DSP2
Identifier: 16.3.2.1.2
Parent bin: RNA processing > RNA 3'-end processing > snRNA maturation > DSP snRNA processing complex
